Malonyl-CoA biosynthesis in Modicisalibacter muralis

Class: Lipid metabolism. Proteins placed by automatic annotation (unreviewed entries).

Sub-pathway: malonyl-CoA from acetyl-CoA
Step 1 of 1: biotin carboxylase (EC 6.3.4.14). Genes: SAMN05661010_02160 (A0A1G9LML2), SAMN05661010_02485 (A0A1G9MS34)
  N(6)-biotinyl-L-lysyl-[protein] + hydrogencarbonate + ATP = N(6)-carboxybiotinyl-L-lysyl-[protein] + ADP + phosphate + H(+) [RHEA:13501]
Step 1 of 1: acetyl-CoA carboxytransferase (EC 2.1.3.15). Genes: accD (SAMN05661010_02639, A0A1G9N5I0), accA (SAMN05661010_03576, A0A1G9R311)
  N(6)-carboxybiotinyl-L-lysyl-[protein] + acetyl-CoA = N(6)-biotinyl-L-lysyl-[protein] + malonyl-CoA [RHEA:54728]
